Organism: Olea europaea
Source: MapMan bin assignment (PLAZA 5.0)

Subgroup 1 (6):
Oeu046721.1, Oeu063570.1, Oeu038066.1, Oeu052152.2, Oeu061588.2, Oeu050350.1

Subgroup 2 (2):
Oeu001286.1 Oeu002986.1

MapMan bin: Protein modification > phosphorylation > TKL protein kinase superfamily > RLCK-VIII receptor-like protein kinase families
Identifier: 18.4.1.38
Parent bin: Protein modification > phosphorylation > TKL protein kinase superfamily
Child terms with annotated genes: Protein modification > phosphorylation > TKL protein kinase superfamily > RLCK-VIII receptor-like protein kinase families > receptor-like protein kinase (RLCK-VIII) (6); Protein modification > phosphorylation > TKL protein kinase superfamily > RLCK-VIII receptor-like protein kinase families > receptor-like protein kinase (RLCK-VIII-sis) (2)
